Organism: Danio rerio

Receptors in cell-cell communication lists:
- ITGA5_ITGB1: listed by CellChatDB; CD40 signalling; secreted signaling; PMID 28676852
- itga2b+itgb3a: listed by CellChatDB; CD40 signalling; secreted signaling; PMID 28676852
- itga2b+itgb3b: listed by CellChatDB; CD40 signalling; secreted signaling; PMID 28676852
- itgam+itgb2: listed by CellChatDB; CD40 signalling; secreted signaling; PMID 28676852

Ligand: tnfsf10l4